Lipid IV(A) biosynthesis in Calothrix parasitica NIES-267

Class: Glycolipid biosynthesis. Proteins placed by automatic annotation (unreviewed entries).

Sub-pathway: lipid IV(A) from (3R)-3-hydroxytetradecanoyl-[acyl-carrier-protein] and UDP-N-acetyl-alpha-D-glucosamine
Step 1 of 6: acyl-[acyl-carrier-protein]--UDP-N-acetylglucosamine O-acyltransferase (EC 2.3.1.129). Genes: lpxA (NIES267_29510, A0A1Z4LQD7)
  a (3R)-hydroxyacyl-[ACP] + UDP-N-acetyl-alpha-D-glucosamine = a UDP-3-O-[(3R)-3-hydroxyacyl]-N-acetyl-alpha-D-glucosamine + holo-[ACP] [RHEA:67812]
Step 2 of 6: UDP-3-O-acyl-N-acetylglucosamine deacetylase (EC 3.5.1.108). Genes: lpxC (NIES267_29530, A0A1Z4LQL8)
  a UDP-3-O-[(3R)-3-hydroxyacyl]-N-acetyl-alpha-D-glucosamine + H2O = a UDP-3-O-[(3R)-3-hydroxyacyl]-alpha-D-glucosamine + acetate [RHEA:67816]
